# Galactose metabolism - Pseudomonas viridiflava
KEGG pathway pvd00052
Organism: Pseudomonas viridiflava (Prokaryotes > Bacteria > other Gammaproteobacteria > Pseudomonas)
Derived from the reference map by orthology, which does not show that the pathway is active here.
Class: Metabolism > Carbohydrate metabolism

[Galactonate degradation, De Ley-Doudoroff pathway, galactonate => glycerate-3P (module M00552, complete in this genome)]
1. D-Galactonate => 2-Dehydro-3-deoxy-D-galactonate. D-Galactonate <=> 2-Dehydro-3-deoxy-D-galactonate + H2O (R03033, EC 4.2.1.6). Catalysed by galactonate dehydratase: dgoD (CFBP1590__2037).
2. 2-Dehydro-3-deoxy-D-galactonate => 2-Dehydro-3-deoxy-6-phospho-D-galactonate. ATP + 2-Dehydro-3-deoxy-D-galactonate <=> ADP + 2-Dehydro-3-deoxy-6-phospho-D-galactonate (R03387, EC 2.7.1.58). Catalysed by 2-dehydro-3-deoxygalactonokinase: CFBP1590__2035.
3. 2-Dehydro-3-deoxy-6-phospho-D-galactonate => D-Glyceraldehyde 3-phosphate. 2-Dehydro-3-deoxy-6-phospho-D-galactonate <=> Pyruvate + D-Glyceraldehyde 3-phosphate (R01064, EC 4.1.2.21). Catalysed by 2-dehydro-3-deoxyphosphogalactonate aldolase: CFBP1590__2036.
4. D-Glyceraldehyde 3-phosphate => 3-Phospho-D-glyceroyl phosphate. D-Glyceraldehyde 3-phosphate + Orthophosphate + NAD+ <=> 3-Phospho-D-glyceroyl phosphate + NADH + H+ (R01061, EC 1.2.1.12). Catalysed by glyceraldehyde 3-phosphate dehydrogenase (phosphorylating): CFBP1590__1955, gap (CFBP1590__4237).
5. 3-Phospho-D-glyceroyl phosphate => 3-Phospho-D-glycerate. ATP + 3-Phospho-D-glycerate <=> ADP + 3-Phospho-D-glyceroyl phosphate (R01512, EC 2.7.2.3). Catalysed by phosphoglycerate kinase: pgk (CFBP1590_0508).

[UDP-Galf biosynthesis, UDP-Glc => UDP-Galf (module M01004, complete in this genome)]
1. UDP-glucose <=> UDP-alpha-D-galactose (R00291, EC 5.1.3.2). Catalysed by UDP-glucose 4-epimerase: CFBP1590_0783, galE (CFBP1590__2801).
2. UDP-alpha-D-galactose <=> UDP-alpha-D-galactofuranose (R00505, EC 5.4.99.9). Catalysed by UDP-galactopyranose mutase: rfbD (CFBP1590__2799).

[Further reactions]
D-Galactose <=> alpha-D-Galactose (R10619, EC 5.1.3.3). Catalysed by aldose 1-epimerase: mro (CFBP1590__2466), CFBP1590__4558.
Galactitol => D-Tagatose. Galactitol + NAD+ <=> D-Tagatose + NADH + H+ (R02928, EC 1.1.1.16). Catalysed by galactitol 2-dehydrogenase / sorbitol dehydrogenase: polS (CFBP1590_0488).
D-Galactose => D-Galactono-1,4-lactone. D-Galactose + NAD+ <=> D-Galactono-1,4-lactone + NADH + H+ (R01094, EC 1.1.1.48). Catalysed by D-galactose 1-dehydrogenase: gal (CFBP1590_0598).
D-Galactose => D-Galactono-1,4-lactone. D-Galactose + NADP+ <=> D-Galactono-1,4-lactone + NADPH + H+ (R01097, EC 1.1.1.48). Catalysed by D-galactose 1-dehydrogenase: gal.
alpha-D-Glucose <=> alpha-D-Glucose 6-phosphate. ATP + alpha-D-Glucose <=> ADP + alpha-D-Glucose 6-phosphate (R01786, EC 2.7.1.2). Catalysed by glucokinase: glk (CFBP1590__4235).
D-Glucose 1-phosphate <=> UDP-glucose. UTP + D-Glucose 1-phosphate <=> Diphosphate + UDP-glucose (R00289, EC 2.7.7.9). Catalysed by UTP--glucose-1-phosphate uridylyltransferase: galU (CFBP1590__3015).
D-Glucose 1-phosphate <=> alpha-D-Glucose 6-phosphate (R00959, EC 5.4.2.2). Catalysed by phosphoglucomutase: celB (CFBP1590__2927); phosphomannomutase / phosphoglucomutase: algC (CFBP1590_0196).

[Compounds on the reference map, across all species]
UDP-glucose; D-Glucose; UDP-alpha-D-galactose; D-Fructose 6-phosphate; Sucrose; D-Fructose; D-Glucose 1-phosphate; Glycerone phosphate; Glycerol; D-Glyceraldehyde 3-phosphate; D-Galactose; myo-Inositol; D-Mannose; Lactose; alpha-D-Glucose; alpha-D-Galactose 1-phosphate; Raffinose; D-Glyceraldehyde; alpha-D-Glucose 6-phosphate; D-Sorbitol; D-Tagatose; D-Galactonate; alpha-D-Galactose; D-Tagatose 6-phosphate; D-Galactose 6-phosphate; N-Acetyl-D-galactosamine; 2-Dehydro-3-deoxy-D-galactonate; alpha-D-Galactosyl-(1->3)-1D-myo-inositol; 2-Dehydro-3-deoxy-6-phospho-D-galactonate; Stachyose; Galactitol; D-Galactosamine; D-Galactono-1,5-lactone; D-Galactono-1,4-lactone; UDP-alpha-D-galactofuranose; D-Tagatose 1,6-bisphosphate; Lactose 6'-phosphate; Melibiitol; Epimelibiose; 3-beta-D-Galactosyl-sn-glycerol; Melibiose; D-Gal alpha 1->6D-Gal alpha 1->6D-Glucose; Galactan; Galactitol 1-phosphate; N-Acetyl-D-galactosamine 6-phosphate; D-Galactosamine 6-phosphate

[Modules complete in this genome]
Galactonate degradation, De Ley-Doudoroff pathway, galactonate => glycerate-3P (M00552)
UDP-Galf biosynthesis, UDP-Glc => UDP-Galf (M01004)

[Related pathways]
Glycolysis / Gluconeogenesis; Pentose phosphate pathway; Pentose and glucuronate interconversions; Fructose and mannose metabolism; Amino sugar and nucleotide sugar metabolism
